7-cyano-7-deazaguanine biosynthesis in Pseudoalteromonas piratica

Class: Purine metabolism. Proteins placed by automatic annotation (unreviewed entries).

Member: 6-carboxytetrahydropterin synthase (EC 4.1.2.50). Genes: OM33_10770 (A0A0A7EHQ3)
  7,8-dihydroneopterin 3'-triphosphate + H2O = 6-carboxy-5,6,7,8-tetrahydropterin + triphosphate + acetaldehyde + 2 H(+) [RHEA:27966]
Member: 7-carboxy-7-deazaguanine synthase (EC 4.3.99.3). Genes: queE (OM33_08705, A0A0A7EFB9)
  6-carboxy-5,6,7,8-tetrahydropterin + H(+) = 7-carboxy-7-carbaguanine + NH4(+) [RHEA:27974]
Member: 7-cyano-7-deazaguanine synthase (EC 6.3.4.20). Genes: queC (OM33_08700, A0A0A7EGY1)
  7-carboxy-7-carbaguanine + NH4(+) + 2 ATP = 7-cyano-7-carbaguanine + 2 AMP + 2 diphosphate + 2 H(+) [RHEA:27982]
